MapMan bin: Chromatin organisation > nucleosome remodeling > SWI/SNF chromatin remodeling complexes > core modules > component ARP7
Species: Physcomitrium patens
Database: MapMan bin assignment (PLAZA 5.0)
Identifier: 12.4.1.1.4
Parent bin: Chromatin organisation > nucleosome remodeling > SWI/SNF chromatin remodeling complexes > core modules

Genes assigned to this bin (2):
- LOC112274514 (actin-related protein 7)
- LOC112295240 (actin-related protein 7)
